# Citrate cycle (TCA cycle) - Nitrincola iocasae
KEGG pathway nik00020
Organism: Nitrincola iocasae (Prokaryotes > Bacteria > other Gammaproteobacteria > Nitrincola)
Derived from the reference map by orthology, which does not show that the pathway is active here.
Class: Metabolism > Carbohydrate metabolism

The citrate cycle (TCA cycle, Krebs cycle) is an important aerobic pathway for the final steps of the oxidation of carbohydrates and fatty acids. The cycle starts with acetyl-CoA, the activated form of acetate, derived from glycolysis and pyruvate oxidation for carbohydrates and from beta oxidation of fatty acids. The two-carbon acetyl group in acetyl-CoA is transferred to the four-carbon compound of oxaloacetate to form the six-carbon compound of citrate. In a series of reactions two carbons in citrate are oxidized to CO2 and the reaction pathway supplies NADH for use in the oxidative phosphorylation and other metabolic processes. The pathway also supplies important precursor metabolites including 2-oxoglutarate. At the end of the cycle the remaining four-carbon part is transformed back to oxaloacetate. According to the genome sequence data, many organisms seem to lack genes for the full cycle, but contain genes for specific segments.

Citrate cycle (TCA cycle, Krebs cycle) (module M00009, complete in this genome)
1. Acetyl-CoA + Oxaloacetate <=> Citrate. Citrate + CoA <=> Acetyl-CoA + H2O + Oxaloacetate (R00351, EC 2.3.3.1, 2.3.3.5). Catalysed by citrate synthase: gltA (F5I99_06640); 2-methylcitrate synthase: prpC (F5I99_10820).
2. Citrate <=> Isocitrate. Citrate <=> cis-Aconitate + H2O (R01325, EC 4.2.1.3). Catalysed by aconitate hydratase: acnA (F5I99_09185); aconitate hydratase 2 / 2-methylisocitrate dehydratase: acnB (F5I99_10895). Then: Isocitrate <=> cis-Aconitate + H2O (R01900, EC 4.2.1.3). Catalysed by aconitate hydratase: acnA; aconitate hydratase 2 / 2-methylisocitrate dehydratase: acnB. Alternatively: Citrate <=> Isocitrate (R01324, EC 4.2.1.3). Catalysed by aconitate hydratase: acnA; aconitate hydratase 2 / 2-methylisocitrate dehydratase: acnB.
3. Isocitrate => 2-Oxoglutarate. Isocitrate + NADP+ <=> Oxalosuccinate + NADPH + H+ (R01899, EC 1.1.1.42). Catalysed by isocitrate dehydrogenase: F5I99_10050. Then: Oxalosuccinate <=> 2-Oxoglutarate + CO2 (R00268, EC 1.1.1.42). Catalysed by isocitrate dehydrogenase: F5I99_10050. Alternatively: Isocitrate + NADP+ <=> 2-Oxoglutarate + CO2 + NADPH + H+ (R00267, EC 1.1.1.42). Catalysed by isocitrate dehydrogenase: F5I99_10050.
4. 2-Oxoglutarate + Enzyme N6-(lipoyl)lysine => [Dihydrolipoyllysine-residue succinyltransferase] S-succinyldihydrolipoyllysine. 2-Oxoglutarate + Thiamin diphosphate <=> 3-Carboxy-1-hydroxypropyl-ThPP + CO2 (R00621, EC 1.2.4.2). Catalysed by 2-oxoglutarate dehydrogenase E1 component: F5I99_06665. Then: 3-Carboxy-1-hydroxypropyl-ThPP + Enzyme N6-(lipoyl)lysine <=> [Dihydrolipoyllysine-residue succinyltransferase] S-succinyldihydrolipoyllysine + Thiamin diphosphate (R03316, EC 1.2.4.2). Catalysed by 2-oxoglutarate dehydrogenase E1 component: F5I99_06665. Alternatively: 2-Oxoglutarate + Enzyme N6-(lipoyl)lysine <=> [Dihydrolipoyllysine-residue succinyltransferase] S-succinyldihydrolipoyllysine + CO2 (R01700, EC 1.2.4.2). Catalysed by 2-oxoglutarate dehydrogenase E1 component: F5I99_06665.
5. [Dihydrolipoyllysine-residue succinyltransferase] S-succinyldihydrolipoyllysine <=> Succinyl-CoA + Enzyme N6-(dihydrolipoyl)lysine. Succinyl-CoA + Enzyme N6-(dihydrolipoyl)lysine <=> CoA + [Dihydrolipoyllysine-residue succinyltransferase] S-succinyldihydrolipoyllysine (R02570, EC 2.3.1.61). Catalysed by 2-oxoglutarate dehydrogenase E2 component (dihydrolipoamide succinyltransferase): odhB (F5I99_06670).
6. Enzyme N6-(dihydrolipoyl)lysine <=> Enzyme N6-(lipoyl)lysine. Enzyme N6-(dihydrolipoyl)lysine + NAD+ <=> Enzyme N6-(lipoyl)lysine + NADH + H+ (R07618, EC 1.8.1.4). Catalysed by dihydrolipoyl dehydrogenase: lpdA (F5I99_06675), F5I99_07805.
7. Succinyl-CoA <=> Succinate. ATP + Succinate + CoA <=> ADP + Orthophosphate + Succinyl-CoA (R00405, EC 6.2.1.5). Catalysed by succinyl-CoA synthetase alpha subunit: sucD (F5I99_06685); succinyl-CoA synthetase beta subunit: sucC (F5I99_06680).
8. Succinate <=> Fumarate. Quinone + Succinate <=> Hydroquinone + Fumarate (R02164, EC 1.3.5.1). Catalysed by succinate dehydrogenase flavoprotein subunit: F5I99_06655; succinate dehydrogenase iron-sulfur subunit: F5I99_06660; succinate dehydrogenase cytochrome b subunit: sdhC (F5I99_06645); succinate dehydrogenase membrane anchor subunit: sdhD (F5I99_06650).
9. Fumarate <=> (S)-Malate. (S)-Malate <=> Fumarate + H2O (R01082, EC 4.2.1.2). Catalysed by fumarate hydratase, class I: F5I99_13610; fumarate hydratase, class II: F5I99_14770.
10. (S)-Malate => Oxaloacetate. (S)-Malate + NAD+ <=> Oxaloacetate + NADH + H+ (R00342, EC 1.1.1.37). Catalysed by malate dehydrogenase: F5I99_14370. Alternatively: (S)-Malate + Quinone <=> Oxaloacetate + Hydroquinone (R00361, EC 1.1.5.4). Catalysed by malate dehydrogenase (quinone): mqo (F5I99_11400).

Pyruvate oxidation, pyruvate => acetyl-CoA (module M00307, complete in this genome)
1. Pyruvate + Thiamin diphosphate => 2-(alpha-Hydroxyethyl)thiamine diphosphate. Pyruvate + Thiamin diphosphate <=> 2-(alpha-Hydroxyethyl)thiamine diphosphate + CO2 (R00014, EC 1.2.4.1). Catalysed by pyruvate dehydrogenase E1 component: aceE (F5I99_03900).
2. 2-(alpha-Hydroxyethyl)thiamine diphosphate + Enzyme N6-(lipoyl)lysine <=> [Dihydrolipoyllysine-residue acetyltransferase] S-acetyldihydrolipoyllysine + Thiamin diphosphate (R03270, EC 1.2.4.1). Catalysed by pyruvate dehydrogenase E1 component: aceE.
3. [Dihydrolipoyllysine-residue acetyltransferase] S-acetyldihydrolipoyllysine <=> Acetyl-CoA + Enzyme N6-(dihydrolipoyl)lysine. Acetyl-CoA + Enzyme N6-(dihydrolipoyl)lysine <=> CoA + [Dihydrolipoyllysine-residue acetyltransferase] S-acetyldihydrolipoyllysine (R02569, EC 2.3.1.12). Catalysed by pyruvate dehydrogenase E2 component (dihydrolipoyllysine-residue acetyltransferase): aceF (F5I99_03905).
Alternative to steps 1-3: Pyruvate => Acetyl-CoA. Pyruvate + CoA + NAD+ <=> Acetyl-CoA + CO2 + NADH + H+ (R00209, EC 1.2.1.104). Catalysed by pyruvate dehydrogenase E1 component: aceE; dihydrolipoyl dehydrogenase: lpdA, F5I99_07805; pyruvate dehydrogenase E2 component (dihydrolipoyllysine-residue acetyltransferase): aceF. Alternatively: 2 Reduced ferredoxin + Acetyl-CoA + CO2 + 2 H+ <=> 2 Oxidized ferredoxin + Pyruvate + CoA (R01196, EC 1.2.7.1). Catalysed by pyruvate-ferredoxin/flavodoxin oxidoreductase: nifJ (F5I99_05330). Alternatively: Pyruvate + CoA + Oxidized flavodoxin <=> Acetyl-CoA + CO2 + Reduced flavodoxin (R10866, EC 1.2.8.1). Catalysed by pyruvate-ferredoxin/flavodoxin oxidoreductase: nifJ.
4. Enzyme N6-(dihydrolipoyl)lysine <=> Enzyme N6-(lipoyl)lysine. Reaction R07618 (lpdA, F5I99_07805), as in step 6 of module M00009.

Further reactions
Oxaloacetate => Phosphoenolpyruvate. ATP + Oxaloacetate <=> ADP + Phosphoenolpyruvate + CO2 (R00341, EC 4.1.1.49). Catalysed by phosphoenolpyruvate carboxykinase (ATP): F5I99_00945.

Compounds on the reference map, across all species
Pyruvate; Acetyl-CoA; 2-Oxoglutarate; Oxaloacetate; Succinate; Thiamin diphosphate; Phosphoenolpyruvate; Succinyl-CoA; Fumarate; (S)-Malate; Citrate; Isocitrate; cis-Aconitate; 2-(alpha-Hydroxyethyl)thiamine diphosphate; Oxalosuccinate; 3-Carboxy-1-hydroxypropyl-ThPP; Enzyme N6-(lipoyl)lysine; Enzyme N6-(dihydrolipoyl)lysine; [Dihydrolipoyllysine-residue succinyltransferase] S-succinyldihydrolipoyllysine; [Dihydrolipoyllysine-residue acetyltransferase] S-acetyldihydrolipoyllysine

Modules complete in this genome
Citrate cycle, first carbon oxidation, oxaloacetate => 2-oxoglutarate (M00010)
Citrate cycle, second carbon oxidation, 2-oxoglutarate => oxaloacetate (M00011)
Gluconeogenesis, oxaloacetate => fructose-6P (M00003)
Citrate cycle (TCA cycle, Krebs cycle) (M00009)
Pyruvate oxidation, pyruvate => acetyl-CoA (M00307)
Methylcitrate cycle (M00982)

Related pathways
Glycolysis / Gluconeogenesis; Ascorbate and aldarate metabolism; Fatty acid biosynthesis; Fatty acid degradation; Oxidative phosphorylation; Arginine biosynthesis; Alanine, aspartate and glutamate metabolism; Valine, leucine and isoleucine degradation; Tyrosine metabolism; D-Amino acid metabolism; Glyoxylate and dicarboxylate metabolism
